One subsystem of Path2Models BMID000000141477, a genome-scale metabolic model of Tuber melanosporum (strain Mel28): 10 reactions and 6 genes.
The model assigns no subsystems; reactions are grouped by the KEGG pathway of their KEGG reaction, so a group may be only a fragment of its pathway. Arrows are two-way because the pipeline did not curate directions.

reaction | equation | compartment | EC | gene rule | PMID
Nicotinate-nucleotide:pyrophosphate phosphoribosyltransferase (carboxylating) | 2 H(+) + 5-phosphoribosyl diphosphate + quinolinate(2-) <=> diphosphate(3-) + CO(2) + nicotinate beta-D-ribonucleotide | intracellular | 2.4.2.19 | GSTUM_00007545001 | -
ATP:nicotinamide-nucleotide adenylyltransferase | H(+) + nicotinate beta-D-ribonucleotide + ATP <=> diphosphate(3-) + deamido-NAD(2-) | intracellular | 2.7.7.1, 2.7.7.18 | GSTUM_00009558001 | -
Deamido-NAD+:L-glutamine amido-ligase (AMP-forming) | H2O + ATP + deamido-NAD(2-) + L-glutamine zwitterion <=> H(+) + diphosphate(3-) + AMP + NAD(+) + L-glutamate | intracellular | 6.3.1.5, 6.3.5.1 | GSTUM_00003858001 | -
ATP:nicotinamide-nucleotide adenylyltransferase | H(+) + ATP + beta-nicotinamide D-ribonucleotide <=> diphosphate(3-) + NAD(+) | intracellular | 2.7.7.1, 2.7.7.18 | GSTUM_00009558001 | -
deamido-NAD+:ammonia ligase (AMP-forming) | H(+) + diphosphate(3-) + AMP + NAD(+) <=> NH4(+) + ATP + deamido-NAD(2-) | intracellular | 6.3.1.5, 6.3.5.1 | GSTUM_00003858001 | -
Nicotinate D-ribonucleotide:diphosphate phosphoribosyltransferase | H(+) + nicotinate + 5-phosphoribosyl diphosphate <=> diphosphate(3-) + nicotinate beta-D-ribonucleotide | intracellular | 2.4.2.11 | GSTUM_00001701001 | -
Nicotinate D-ribonucleoside:orthophosphate ribosyltransferase | H(+) + nicotinate + alpha-D-ribose 1-phosphate(2-) <=> beta-D-ribosylnicotinate + phosphate | intracellular | 2.4.2.1 | GSTUM_00011298001 | -
nicotinate D-ribonucleoside ribohydrolase | H(+) + nicotinate + beta-D-ribose <=> beta-D-ribosylnicotinate + H2O | intracellular | 3.2.2.3 | GSTUM_00003399001 | -
N-Ribosylnicotinamide:orthophosphate ribosyltransferase | H(+) + nicotinamide + alpha-D-ribose 1-phosphate(2-) <=> beta-nicotinamide D-riboside + phosphate | intracellular | 2.4.2.1 | GSTUM_00011298001 | -
N-ribosylnicotinamide ribohydrolase | H(+) + nicotinamide + beta-D-ribose <=> beta-nicotinamide D-riboside + H2O | intracellular | 3.2.2.1, 3.2.2.3 | GSTUM_00003399001 | -

Genes: GSTUM_00007545001, GSTUM_00011298001, GSTUM_00009558001, GSTUM_00003858001, GSTUM_00001701001, GSTUM_00003399001

Subsystem: Nicotinate and nicotinamide metabolism